Protein lipoylation via endogenous pathway in Micromonospora deserti

Class: Protein modification. Proteins placed by automatic annotation (unreviewed entries).

Sub-pathway: protein N(6)-(lipoyl)lysine from octanoyl-[acyl-carrier-protein]
Step 1 of 2: lipoyl(octanoyl) transferase (EC 2.3.1.181). Genes: lipB (C1I99_29810, A0A2W2BZD6)
  octanoyl-[ACP] + L-lysyl-[protein] = N(6)-octanoyl-L-lysyl-[protein] + holo-[ACP] + H(+) [RHEA:17665]
Step 2 of 2: lipoyl synthase (EC 2.8.1.8). Genes: lipA (C1I99_25900, A0A2W2CV68)
  [[Fe-S] cluster scaffold protein carrying a second [4Fe-4S](2+) cluster] + N(6)-octanoyl-L-lysyl-[protein] + 2 oxidized [2Fe-2S]-[ferredoxin] + 2 S-adenosyl-L-methionine + 4 H(+) = [[Fe-S] cluster scaffold protein] + N(6)-[(R)-dihydrolipoyl]-L-lysyl-[protein] + 4 Fe(3+) + 2 hydrogen sulfide + 2 5'-deoxyadenosine + 2 L-methionine + 2 reduced [2Fe-2S]-[ferredoxin] [RHEA:16585]
